Peptidyl-diphthamide biosynthesis in Haloarcula quadrata

Class: Protein modification. Proteins placed by automatic annotation (unreviewed entries).

Member: diphthine synthase (EC 2.1.1.98). Genes: dphB (BDK61_2411, A0A495R709)
  2-[(3S)-amino-3-carboxypropyl]-L-histidyl-[translation elongation factor 2] + 3 S-adenosyl-L-methionine = diphthine-[translation elongation factor 2] + 3 S-adenosyl-L-homocysteine + 3 H(+) [RHEA:36415]
Member: 2-(3-amino-3-carboxypropyl)histidine synthase (EC 2.5.1.108). Genes: BDK61_1596 (A0A495R5H6)
  L-histidyl-[translation elongation factor 2] + S-adenosyl-L-methionine = 2-[(3S)-amino-3-carboxypropyl]-L-histidyl-[translation elongation factor 2] + S-methyl-5'-thioadenosine + H(+) [RHEA:36783]
